Herbiconiux sp. UC225_62

Carbohydrate-active enzymes of this genome, by CAZy family (locus or protein name [GenBank protein]).
Taxonomy ID: 3350168
Lineage: cellular organisms; Bacteria; Bacillati; Actinomycetota; Actinomycetes; Micrococcales; Microbacteriaceae; Herbiconiux; unclassified Herbiconiux
Glycoside Hydrolases (GH) in 65 proteins; GlycosylTransferases (GT) in 51 proteins; Polysaccharide Lyases (PL) in 1 proteins; Carbohydrate Esterases (CE) in 3 proteins; Carbohydrate-Binding Modules (CBM) in 10 proteins

GH1 (4): ACFJGU_16690 [XHS08691.1]; ACFJGU_05325 [XHS10611.1]; ACFJGU_07980 [XHS11110.1]; ACFJGU_09980 [XHS11496.1]
GH2 (2): ACFJGU_10005 [XHS11501.1]; ACFJGU_01060 [XHS09806.1]
GH3 (5): ACFJGU_10830 [XHS07598.1]; ACFJGU_20360 [XHS09376.1]; ACFJGU_06010 [XHS10740.1]; ACFJGU_12425 (NagZ) [XHS07896.1]; ACFJGU_13965 [XHS08190.1]
GH5+CBM2 (1): ACFJGU_10560 [XHS11608.1]
GH6 (1): ACFJGU_03700 [XHS10305.1]
GH10 (1): ACFJGU_04285 [XHS10414.1]
GH13 (8): ACFJGU_15340 [XHS08442.1]; ACFJGU_18605 (TreS) [XHS09047.1]; ACFJGU_13110 (fragment) [XHS08025.1]; ACFJGU_14505 [XHS08287.1]; ACFJGU_04450 [XHS10445.1]; ACFJGU_06150 [XHS10766.1]; ACFJGU_05425 [XHS10629.1]; ACFJGU_14400 [XHS11725.1]
GH14 (1): ACFJGU_17315 [XHS08805.1]
GH15 (2): ACFJGU_15975 [XHS08559.1]; ACFJGU_04345 [XHS10426.1]
GH18 (1): ACFJGU_17305 [XHS08804.1]
GH18+CBM5 (1): ACFJGU_05920 [XHS10722.1]
GH25 (1): ACFJGU_12070 [XHS07832.1]
GH27 (1): ACFJGU_01045 [XHS09803.1]
GH29 (2): ACFJGU_10370 [XHS11572.1]; ACFJGU_10415 [XHS11699.1]
GH32 (3): ACFJGU_06055 [XHS10747.1]; ACFJGU_13585 [XHS08116.1]; ACFJGU_13640 [XHS08127.1]
GH35 (1): ACFJGU_06290 [XHS10794.1]
GH36 (2): ACFJGU_04940 [XHS10539.1]; ACFJGU_15155 [XHS08407.1]
GH38 (1): ACFJGU_10365 [XHS11571.1]
GH42 (4): ACFJGU_00090 [XHS09620.1]; ACFJGU_05040 [XHS10557.1]; ACFJGU_08555 [XHS11221.1]; ACFJGU_10825 [XHS07597.1]
GH51 (3): ACFJGU_05995 [XHS10737.1]; ACFJGU_05305 [XHS10607.1]; ACFJGU_06295 [XHS10795.1]
GH65 (1): ACFJGU_07930 [XHS11100.1]
GH76 (1): ACFJGU_20890 [XHS09477.1]
GH78 (1): ACFJGU_08580 [XHS11226.1]
GH91 (1): ACFJGU_13615 [XHS08122.1]
GH92 (1): ACFJGU_15280 [XHS08431.1]
GH93+CBM35+CBM13 (1): ACFJGU_05300 [XHS10606.1]
GH95 (1): ACFJGU_04955 [XHS10542.1]
GH97+CBM35+CBM35 (1): ACFJGU_15170 [XHS08410.1]
GH97+CBM51 (1): ACFJGU_15135 (fragment) [XHS11729.1]
GH114 (1): ACFJGU_09725 [XHS11446.1]
GH127 (1): ACFJGU_04875 [XHS10527.1]
GH130 (1): ACFJGU_06565 [XHS10845.1]
GH176 (1): ACFJGU_02010 [XHS09984.1]
GHnc (3): ACFJGU_21285 [XHS09553.1]; ACFJGU_17290 [XHS08801.1]; ACFJGU_04565 [XHS10467.1]
GT1 (2): ACFJGU_09865 [XHS11474.1]; ACFJGU_10440 [XHS11584.1]
GT2 (22): ACFJGU_13885 [XHS08175.1]; ACFJGU_21335 (MftF) [XHS09562.1]; ACFJGU_02710 [XHS10120.1]; ACFJGU_17365 [XHS08815.1]; ACFJGU_02705 [XHS10119.1]; ACFJGU_02825 [XHS10143.1]; ACFJGU_05925 [XHS10723.1]; ACFJGU_03680 [XHS10301.1]; ACFJGU_11130 [XHS07651.1]; ACFJGU_03265 [XHS10225.1]; ACFJGU_02720 [XHS10122.1]; ACFJGU_03575 [XHS10281.1]; ACFJGU_02130 [XHS10008.1]; ACFJGU_02900 [XHS10158.1]; ACFJGU_20365 [XHS09377.1]; ACFJGU_02755 [XHS10129.1]; ACFJGU_02910 [XHS10160.1]; ACFJGU_06700 (fragment) [XHS10871.1]; ACFJGU_02835 [XHS10145.1]; ACFJGU_06705 (fragment) [XHS10872.1]; ACFJGU_03555 [XHS10277.1]; ACFJGU_02725 [XHS10123.1]
GT2+GTnc (1): ACFJGU_02810 [XHS10140.1]
GT4 (12): ACFJGU_15285 [XHS08432.1]; ACFJGU_10445 [XHS11585.1]; ACFJGU_02830 [XHS10144.1]; ACFJGU_07235 [XHS10970.1]; ACFJGU_18595 [XHS09045.1]; ACFJGU_18630 (GlgA) [XHS09052.1]; ACFJGU_03550 [XHS10276.1]; ACFJGU_02935 [XHS10165.1]; ACFJGU_03570 [XHS10280.1]; ACFJGU_19355 [XHS09187.1]; ACFJGU_03195 [XHS10212.1]; ACFJGU_19595 [XHS09231.1]
GT20 (1): ACFJGU_02075 [XHS09997.1]
GT28 (1): ACFJGU_20485 (MurG) [XHS09401.1]
GT35 (1): ACFJGU_14405 (GlgP) [XHS08268.1]
GT39 (1): ACFJGU_14055 [XHS08205.1]
GT51 (3): ACFJGU_20370 [XHS09378.1]; ACFJGU_05340 [XHS10614.1]; ACFJGU_03430 [XHS10257.1]
GT94 (1): ACFJGU_03590 [XHS10284.1]
GT119 (2): ACFJGU_07425 [XHS11003.1]; ACFJGU_20490 (FtsW) (fragment) [XHS09402.1]
GTnc (3): ACFJGU_17485 [XHS08837.1]; ACFJGU_17375 [XHS08817.1]; ACFJGU_02670 [XHS10112.1]
PL31 (1): ACFJGU_06695 [XHS10870.1]
CE4 (1): ACFJGU_21505 [XHS09596.1]
CE9 (1): ACFJGU_12395 (NagA) [XHS07890.1]
CE14 (1): ACFJGU_16790 (McA) [XHS08711.1]
CBM48+GH13 (4): ACFJGU_14510 (GlgX) [XHS08288.1]; ACFJGU_14420 (GlgX) [XHS11726.1]; ACFJGU_14395 (GlgB) [XHS08267.1]; ACFJGU_14500 (TreZ) [XHS08286.1]